LPS lipid A biosynthesis in Flavobacterium cyanobacteriorum

Class: Bacterial outer membrane biogenesis. Proteins placed by automatic annotation (unreviewed entries).

Member: UDP-3-O-(3-hydroxymyristoyl)glucosamine N-acyltransferase (EC 2.3.1.191). Genes: lpxD (CHU92_04345, A0A255ZLK0)
  a UDP-3-O-[(3R)-3-hydroxyacyl]-alpha-D-glucosamine + a (3R)-hydroxyacyl-[ACP] = a UDP-2-N,3-O-bis[(3R)-3-hydroxyacyl]-alpha-D-glucosamine + holo-[ACP] + H(+) [RHEA:53836]
